MapMan bin: Protein biosynthesis > organelle machinery > plastidial ribosome > large ribosomal subunit proteome > component psRPL11
Species: Triticum dicoccoides
Database: MapMan bin assignment (PLAZA 5.0)
Identifier: 17.7.2.1.9
Parent bin: Protein biosynthesis > organelle machinery > plastidial ribosome > large ribosomal subunit proteome

Genes assigned to this bin (2):
- LOC119304137 (50S ribosomal protein L11, chloroplastic-like)
- TRIDC4BG058400
